MapMan bin: Photosynthesis > photophosphorylation > photosystem II > PS-II complex > component PsbW
Species: Sorghum bicolor
Database: MapMan bin assignment (PLAZA 5.0)
Identifier: 1.1.1.2.11
Parent bin: Photosynthesis > photophosphorylation > photosystem II > PS-II complex

Genes assigned to this bin (2):
- LOC8080091 (photosystem II reaction center W protein, chloroplastic)
- LOC8072144 (photosystem II reaction center W protein, chloroplastic)
